Pathway: Propanoate metabolism - Dermochelys coriacea (leatherback sea turtle)
KEGG pathway dcc00640
Organism: Dermochelys coriacea (leatherback sea turtle) (Eukaryotes > Animals > Reptiles > Testudines)
Genes are placed on KEGG's reference pathway by orthology. The organism may not use every step.
Class: Metabolism > Carbohydrate metabolism

Propanoyl-CoA metabolism, propanoyl-CoA => succinyl-CoA (module M00741, complete in this genome)
(1) Propanoyl-CoA => (S)-Methylmalonyl-CoA. ATP + Propanoyl-CoA + HCO3- <=> ADP + Orthophosphate + (S)-Methylmalonyl-CoA (R01859, EC 6.4.1.3). Catalysed by propionyl-CoA carboxylase alpha subunit: PCCA (119849640); propionyl-CoA carboxylase beta subunit: PCCB (119861136).
(2) (S)-Methylmalonyl-CoA <=> (R)-Methylmalonyl-CoA. (R)-Methylmalonyl-CoA <=> (S)-Methylmalonyl-CoA (R02765, EC 5.1.99.1). Catalysed by methylmalonyl-CoA/ethylmalonyl-CoA epimerase: MCEE (119862176).
(3) (R)-Methylmalonyl-CoA <=> Succinyl-CoA (R00833, EC 5.4.99.2). Catalysed by methylmalonyl-CoA mutase: MMUT (119852909).

Malonate semialdehyde pathway, propanoyl-CoA => acetyl-CoA (module M00013, partly present)
(1) Propanoyl-CoA <=> Propenoyl-CoA. Electron-transferring flavoprotein + Propanoyl-CoA <=> Reduced electron-transferring flavoprotein + Propenoyl-CoA (R04432, EC 1.3.8.1). Catalysed by butyryl-CoA dehydrogenase: ACADS (119843499). Alternatively: Propanoyl-CoA + Oxygen <=> Propenoyl-CoA + Hydrogen peroxide (R12356, EC 1.3.3.6). Catalysed by acyl-CoA oxidase: ACOX1 (119842730), ACOX3 (119854519).
(2) Propenoyl-CoA <=> 3-Hydroxypropionyl-CoA. 3-Hydroxypropionyl-CoA <=> Propenoyl-CoA + H2O (R03045, EC 4.2.1.17). Catalysed by enoyl-CoA hydratase: ECHS1 (119858662); enoyl-CoA hydratase / 3-hydroxyacyl-CoA dehydrogenase / 3,2-trans-enoyl-CoA isomerase: EHHADH (119861746); enoyl-CoA hydratase / long-chain 3-hydroxyacyl-CoA dehydrogenase: HADHA (119852599).
(3) 3-Hydroxypropionyl-CoA => 3-Hydroxypropanoate. 3-Hydroxypropanoate + CoA <=> 3-Hydroxypropionyl-CoA + H2O (R03158, EC 3.1.2.4). Catalysed by 3-hydroxyisobutyryl-CoA hydrolase: HIBCH (119863261).
(4) 3-Hydroxypropanoate <=> 3-Oxopropanoate. Reaction R01608. No gene is listed for this step.
(5) 3-Oxopropanoate => Acetyl-CoA. 3-Oxopropanoate + CoA + NAD+ <=> Acetyl-CoA + CO2 + NADH + H+ (R00705, EC 1.2.1.18, 1.2.1.27). Catalysed by malonate-semialdehyde dehydrogenase (acetylating) / methylmalonate-semialdehyde dehydrogenase: ALDH6A1 (119857462). Alternatively: 3-Oxopropanoate + CoA + NADP+ <=> Acetyl-CoA + CO2 + NADPH + H+ (R00706, EC 1.2.1.18). Catalysed by malonate-semialdehyde dehydrogenase (acetylating) / methylmalonate-semialdehyde dehydrogenase: ALDH6A1.

Further reactions
- Propanoyl-CoA <=> Propionyladenylate. Propionyladenylate + CoA <=> AMP + Propanoyl-CoA (R00926, EC 6.2.1.1, 6.2.1.17). Catalysed by acetyl-CoA synthetase: ACSS2 (119841841), ACSS1 (119852924), 119856702; propionyl-CoA synthetase: ACSS3 (119850216).
- Propionyladenylate <=> Propanoate. ATP + Propanoate <=> Diphosphate + Propionyladenylate (R01354, EC 6.2.1.1, 6.2.1.17). Catalysed by acetyl-CoA synthetase: ACSS2, ACSS1, 119856702; propionyl-CoA synthetase: ACSS3.
- Thiamin diphosphate + 2-Oxobutanoate => 2-(alpha-Hydroxypropyl)thiamine diphosphate. 2-Oxobutanoate + Thiamin diphosphate <=> 2-(alpha-Hydroxypropyl)thiamine diphosphate + CO2 (R10996, EC 1.2.4.4). Catalysed by 2-oxoisovalerate dehydrogenase E1 component subunit alpha: BCKDHA (119847211); 2-oxoisovalerate dehydrogenase E1 component subunit beta: BCKDHB (119853743).
- 2-(alpha-Hydroxypropyl)thiamine diphosphate + Enzyme N6-(lipoyl)lysine <=> Enzyme N6-(S-propyldihydrolipoyl)lysine + Thiamin diphosphate (R10997, EC 1.2.4.4). Catalysed by 2-oxoisovalerate dehydrogenase E1 component subunit alpha: BCKDHA; 2-oxoisovalerate dehydrogenase E1 component subunit beta: BCKDHB.
- Enzyme N6-(S-propyldihydrolipoyl)lysine => Enzyme N6-(dihydrolipoyl)lysine + Propanoyl-CoA. Propanoyl-CoA + Enzyme N6-(dihydrolipoyl)lysine <=> CoA + Enzyme N6-(S-propyldihydrolipoyl)lysine (R10998, EC 2.3.1.168). Catalysed by 2-oxoisovalerate dehydrogenase E2 component (dihydrolipoyl transacylase): DBT (119860750).
- Enzyme N6-(dihydrolipoyl)lysine => Enzyme N6-(lipoyl)lysine. Enzyme N6-(dihydrolipoyl)lysine + NAD+ <=> Enzyme N6-(lipoyl)lysine + NADH + H+ (R07618, EC 1.8.1.4). Catalysed by dihydrolipoyl dehydrogenase: DLD (119850197).
- beta-Alanine <=> 3-Oxopropanoate. beta-Alanine + 2-Oxoglutarate <=> 3-Oxopropanoate + L-Glutamate (R00908, EC 2.6.1.19). Catalysed by 4-aminobutyrate aminotransferase / (S)-3-amino-2-methylpropionate transaminase: ABAT (119862765).
- Acetyl-CoA => Malonyl-CoA. ATP + Acetyl-CoA + HCO3- <=> ADP + Orthophosphate + Malonyl-CoA (R00742, EC 6.4.1.2). Catalysed by acetyl-CoA carboxylase / biotin carboxylase 2: ACACB (119843568); acetyl-CoA carboxylase / biotin carboxylase 1: ACACA (119844698).
- Malonyl-CoA => Acetyl-CoA. Malonyl-CoA <=> Acetyl-CoA + CO2 (R00233, EC 4.1.1.9). Catalysed by malonyl-CoA decarboxylase: MLYCD (119840981).
- (S)-Methylmalonyl-CoA => Propanoyl-CoA. (S)-Methylmalonyl-CoA <=> Propanoyl-CoA + CO2 (R00923, EC 4.1.1.-). Catalysed by ethylmalonyl-CoA/methylmalonyl-CoA decarboxylase: ECHDC1 (119853125).
- (S)-Methylmalonate semialdehyde => Propanoyl-CoA. (S)-Methylmalonate semialdehyde + CoA + NAD+ <=> Propanoyl-CoA + CO2 + NADH + H+ (R00935, EC 1.2.1.27). Catalysed by malonate-semialdehyde dehydrogenase (acetylating) / methylmalonate-semialdehyde dehydrogenase: ALDH6A1.
- Succinate <=> Succinyl-CoA. GTP + Succinate + CoA <=> GDP + Orthophosphate + Succinyl-CoA (R00432, EC 6.2.1.4). Catalysed by succinyl-CoA synthetase alpha subunit: SUCLG1 (119855015); succinyl-CoA synthetase beta subunit: SUCLA2 (119858558), SUCLG2 (119858946).
- 2-Hydroxybutanoic acid <=> 2-Oxobutanoate. 2-Hydroxybutanoic acid + NAD+ <=> 2-Oxobutanoate + NADH + H+ (R01000, EC 1.1.1.27). Catalysed by L-lactate dehydrogenase: LDHB (119845795), LDHA (119856669).

Modules complete in this genome
- Propanoyl-CoA metabolism, propanoyl-CoA => succinyl-CoA (M00741)
